Organism: Megasphaera elsdenii DSM 20460, genome GCF_003010495.1 (Negativicutes); 10 of 16 orthologous groups of one pathway present.

- RsmA, 16S rRNA A1518 and A1519 N6-dimethyltransferase RsmA/KsgA/DIM1 (COG0030; EC 2.1.1.182): C6362_RS11670 (WP_014016467.1, 283 aa)
- RsmB, 16S rRNA C967 or C1407 C5-methylase, RsmB/RsmF family (COG0144; EC 2.1.1.176): C6362_RS10430 (WP_014016705.1, 446 aa)
- RsmD, 16S rRNA G966 N2-methylase RsmD (COG0742; EC 2.1.1.171): C6362_RS06395 (WP_014015905.1, 185 aa)
- RsmE, 16S rRNA U1498 N3-methylase RsmE (COG1385; EC 2.1.1.193): C6362_RS00295 (WP_014016407.1, 242 aa)
- RsmG, 16S rRNA G527 N7-methylase RsmG (COG0357; EC 2.1.1.170): C6362_RS04050 (WP_014015477.1, 236 aa)
- RmsH, 16S rRNA C1402 N4-methylase RsmH (COG0275; EC 2.1.1.199): C6362_RS07485 (WP_014016117.1, 310 aa)
- RsmI, 16S rRNA C1402 (ribose-2'-O) methylase RsmI (COG0313; EC 2.1.1.198): C6362_RS03385 (WP_014015356.1, 280 aa)
- RimM, 16S rRNA maturation factor RimM (COG0806): C6362_RS06890 (WP_014016000.1, 167 aa)
- RsuA, 16S rRNA U516 or 23S rRNA U2605 pseudouridylate synthase RsuA (COG1187; EC 5.4.99.19): C6362_RS06360 (WP_014015898.1, 239 aa), C6362_RS06665 (WP_014015958.1, 239 aa)
- YbeY, 16S rRNA maturation RNase YbeY (COG0319): C6362_RS08620 (WP_014017045.1, 157 aa)
Not found in this genome: RsmC (COG2813), IMP4 (COG2136), Nop10 (COG2260), Tsr3 (COG2042), GAR1 (COG3277), RlmE (COG0293)

Pathway or system: 16S rRNA modification.
